L-arginine degradation via AST pathway in Pseudidiomarina halophila

Class: Amino-acid degradation. Proteins placed by automatic annotation (unreviewed entries).

Sub-pathway: L-glutamate and succinate from L-arginine
Step 2 of 5: N-succinylarginine dihydrolase (EC 3.5.3.23). Genes: astB (CWI69_01140, A0A432XZD9)
  N(2)-succinyl-L-arginine + 2 H2O + 2 H(+) = N(2)-succinyl-L-ornithine + 2 NH4(+) + CO2 [RHEA:19533]
Step 4 of 5: succinylglutamate-semialdehyde dehydrogenase (EC 1.2.1.71). Genes: astD (CWI69_10550, A0A432XTK2)
  N-succinyl-L-glutamate 5-semialdehyde + NAD(+) + H2O = N-succinyl-L-glutamate + NADH + 2 H(+) [RHEA:10812]
Step 5 of 5: succinylglutamate desuccinylase (EC 3.5.1.96). Genes: astE (CWI69_05165, A0A432Y227)
  N-succinyl-L-glutamate + H2O = L-glutamate + succinate [RHEA:15169]
